A KEGG organism pathway
Organism: Pedobacter terrestris AW1-32
Projected from a reference pathway through KEGG orthologs, so not all of it need apply to this organism.
Only part of this genome's gene assignments is listed here.

## Reaction sequence 1
1. GDP-mannose => GDP-4-dehydro-6-deoxy-D-mannose. GDP-mannose <=> GDP-4-dehydro-6-deoxy-D-mannose + H2O (R00888, EC 4.2.1.47). Catalysed by GDPmannose 4,6-dehydratase: gmd (ACJVDH_21610).
2. GDP-4-dehydro-6-deoxy-D-mannose => GDP-L-fucose. GDP-L-fucose + NADP+ <=> GDP-4-dehydro-6-deoxy-D-mannose + NADPH + H+ (R05692, EC 1.1.1.271). Catalysed by GDP-L-fucose synthase: fcl (ACJVDH_19205).

The pathway described above: O-Antigen nucleotide sugar biosynthesis - Pedobacter terrestris AW1-32
KEGG pathway peda00541
Class: Metabolism > Glycan biosynthesis and metabolism

## Modules complete in this genome
GDP-L-Fuc biosynthesis, GDP-Man => GDP-L-Fuc (M01016)
